Pathway: Thiamine metabolism - Sulfurimonas denitrificans
KEGG pathway tdn00730
Organism: Sulfurimonas denitrificans (Prokaryotes > Bacteria > Campylobacterota > Sulfurimonas)
Derived from the reference map by orthology, which does not show that the pathway is active here.
Class: Metabolism > Metabolism of cofactors and vitamins

[Thiamine biosynthesis, archaea, AIR (+ NAD+) => TMP/TPP (module M00896, partly present)]
(1) Glycine + NAD+ => ADP-5-ethyl-4-methylthiazole-2-carboxylate. Reaction R12026. No gene is listed for this step.
(2) ADP-5-ethyl-4-methylthiazole-2-carboxylate => 2-(2-Carboxy-4-methylthiazol-5-yl)ethyl phosphate. Reaction R10711. No gene is listed for this step.
(3) New starting compound: Aminoimidazole ribotide => 4-Amino-2-methyl-5-(phosphooxymethyl)pyrimidine. Aminoimidazole ribotide + S-Adenosyl-L-methionine <=> 4-Amino-2-methyl-5-(phosphooxymethyl)pyrimidine + 5'-Deoxyadenosine + L-Methionine + Formate + CO (R03472, EC 4.1.99.17). Catalysed by phosphomethylpyrimidine synthase: Suden_1486.
(4) 4-Amino-2-methyl-5-(phosphooxymethyl)pyrimidine => 4-Amino-5-hydroxymethyl-2-methylpyrimidine diphosphate. Reaction R04509. No gene is listed for this step.
(5) 4-Amino-5-hydroxymethyl-2-methylpyrimidine diphosphate + 2-(2-Carboxy-4-methylthiazol-5-yl)ethyl phosphate => Thiamin monophosphate. 4-Amino-5-hydroxymethyl-2-methylpyrimidine diphosphate + 2-(2-Carboxy-4-methylthiazol-5-yl)ethyl phosphate <=> Thiamin monophosphate + Diphosphate + CO2 (R10712, EC 2.5.1.3). Catalysed by thiamine-phosphate pyrophosphorylase: Suden_1173, Suden_1238.
(6) Thiamin monophosphate => Thiamin diphosphate. ATP + Thiamin monophosphate <=> ADP + Thiamin diphosphate (R00617, EC 2.7.4.16). Catalysed by thiamine-monophosphate kinase: Suden_1031.

[Further reactions]
1-Deoxy-D-xylulose 5-phosphate + Iminoglycine + Thiocarboxy-[sulfur-carrier protein] => 2-[(2R,5Z)-2-Carboxy-4-methylthiazol-5(2H)-ylidene]ethyl phosphate. 1-Deoxy-D-xylulose 5-phosphate + Iminoglycine + Thiocarboxy-[sulfur-carrier protein] <=> 2-[(2R,5Z)-2-Carboxy-4-methylthiazol-5(2H)-ylidene]ethyl phosphate + Sulfur-carrier protein + 2 H2O (R10247, EC 2.8.1.10). Catalysed by thiazole synthase: Suden_0217.
4-Amino-5-hydroxymethyl-2-methylpyrimidine diphosphate + 4-Methyl-5-(2-phosphooxyethyl)thiazole => Thiamin monophosphate. 4-Amino-5-hydroxymethyl-2-methylpyrimidine diphosphate + 4-Methyl-5-(2-phosphooxyethyl)thiazole <=> Diphosphate + Thiamin monophosphate (R03223, EC 2.5.1.3). Catalysed by thiamine-phosphate pyrophosphorylase: Suden_1173, Suden_1238.
Thiamin diphosphate => Thiamin triphosphate. Thiamin diphosphate + ADP <=> Thiamin triphosphate + AMP (R11319, EC 2.7.4.3). Catalysed by adenylate kinase: Suden_1087, Suden_1088.
D-Glyceraldehyde 3-phosphate + Pyruvate => 1-Deoxy-D-xylulose 5-phosphate. Pyruvate + D-Glyceraldehyde 3-phosphate <=> 1-Deoxy-D-xylulose 5-phosphate + CO2 (R05636, EC 2.2.1.7). Catalysed by 1-deoxy-D-xylulose-5-phosphate synthase: Suden_0475.
[Enzyme]-cysteine + L-Cysteine => [Enzyme]-S-sulfanylcysteine. [Enzyme]-cysteine + L-Cysteine <=> [Enzyme]-S-sulfanylcysteine + L-Alanine (R07460, EC 2.8.1.7). Catalysed by cysteine desulfurase: Suden_2008, Suden_0816.
